SNARE interactions in vesicular transport - Haliotis asinina (tropical abalone)
KEGG pathway hasi04130
Organism: Haliotis asinina (tropical abalone) (Eukaryotes > Animals > other Protostomes > Mollusks)
Projected from a reference pathway through KEGG orthologs, so not all of it need apply to this organism.
Only part of this genome's gene assignments is listed here.
Class: Genetic Information Processing > Folding, sorting and degradation

Interactions and regulation (reference wiring, genes placed by orthology)
  Key: -> activation, -| inhibition, => induced expression, =| repressed expression, --- binding, -+- dissociation, ..> indirect effect, -/- lost interaction, ... state change.
  137261184 [VAMP4] -> the complex of 137258727 [STX16] + 137273708 [STX6] + 137284638 [VTI1]
  137265731 [YKT6] -> 137284638 [VTI1]
  137273528 [SEC22] -> the complex of 137266391 [SEC20] + 137276626 [USE1] + 137265507 [STX18]

Genes
  137258727: syntaxin 16 [K08489]
  137294057: syntaxin 5 [K08490]
  137298872: syntaxin 17 [K08491]
  137265507: syntaxin 18 [K08492]
  137284638: vesicle transport through interaction with t-SNAREs homolog 1A-like [K08493]
  137295762: Golgi SNAP receptor complex member 1 [K08495]
  137279251: Golgi SNAP receptor complex member 2 [K08496]
  137266391: protein transport protein SEC20 [K08497]
  137273708: syntaxin 6 [K08498]
  137276626: unconventional SNARE in the endoplasmic reticulum protein 1 [K08507]
  137255540: synaptosomal-associated protein 29 [K08509]
  137261184: vesicle-associated membrane protein 4-like [K08513]
  137265731: synaptobrevin homolog YKT6 [K08516]
  137273528: vesicle transport protein SEC22 [K08517]
  137268209: vesicle-associated membrane protein 2 [K13504]
